L-homocysteine biosynthesis in Streptomyces nigrescens

Class: Amino-acid biosynthesis. Proteins placed by automatic annotation (unreviewed entries).

Sub-pathway: L-homocysteine from S-adenosyl-L-homocysteine
Step 1 of 1: adenosylhomocysteinase (EC 3.13.2.1). Genes: ahcY (Sliba_47930, A0A640TMC8)
  S-adenosyl-L-homocysteine + H2O = L-homocysteine + adenosine [RHEA:21708]
